# Sulfur metabolism - Otariodibacter oris
KEGG pathway ooi00920
Organism: Otariodibacter oris (Prokaryotes > Bacteria > other Gammaproteobacteria > Otariodibacter)
Derived from the reference map by orthology, which does not show that the pathway is active here.
Class: Metabolism > Energy metabolism

## Cysteine biosynthesis, serine => cysteine (module M00021, complete in this genome)
Step 1: L-Serine => O-Acetyl-L-serine. L-Serine + Acetyl-CoA <=> O-Acetyl-L-serine + CoA (R00586, EC 2.3.1.30). Catalysed by serine O-acetyltransferase: A6A10_01010.
Step 2: O-Acetyl-L-serine + Hydrogen sulfide => L-Cysteine. O-Acetyl-L-serine + Hydrogen sulfide <=> L-Cysteine + Acetate (R00897, EC 2.5.1.47). Catalysed by cysteine synthase: A6A10_08300.

## Further reactions
3'-Phosphoadenylyl sulfate => Adenylyl sulfate. 3'-Phosphoadenylyl sulfate + H2O <=> Adenylyl sulfate + Orthophosphate (R00508, EC 3.1.3.7). Catalysed by 3'(2'), 5'-bisphosphate nucleotidase: A6A10_02290.
O-Succinyl-L-homoserine + Hydrogen sulfide => Succinate + L-Homocysteine. O-Succinyl-L-homoserine + Hydrogen sulfide <=> L-Homocysteine + Succinate (R01288, EC 2.5.1.48). Catalysed by cystathionine gamma-synthase: A6A10_04850.
Thiosulfate => Sulfite. Thiosulfate + Cyanide ion <=> Sulfite + Thiocyanate (R01931, EC 2.8.1.1). Catalysed by thiosulfate sulfurtransferase: A6A10_07755.
L-Homoserine => O-Succinyl-L-homoserine. Succinyl-CoA + L-Homoserine <=> CoA + O-Succinyl-L-homoserine (R01777, EC 2.3.1.46). Catalysed by homoserine O-acetyltransferase/O-succinyltransferase: A6A10_03695.

## Modules complete in this genome
Cysteine biosynthesis, serine => cysteine (M00021)
